Organism: Zoogloeaceae bacteirum Par-f-2, genome GCA_003054515.1 (Betaproteobacteria); 1 of 18 orthologous groups of one pathway present.

- VirD4, Type IV secretion/DNA transfer system ATPase VirD4/TraG/TraD (COG3505): C3497_11075 (AVZ79915.1, 718 aa)
Not found in this genome: VirB1 (COG6031), VirB2 (COG3838), VirB3 (COG3702), VirB4 (COG3451), VirB5 (COG6032), VirB6 (COG3704), VirB7 (COG6033), VirB8 (COG3736), VirB9 (COG3504), VirB10 (COG2948), VirB11 (COG0630), VirD2 (COG3843), VirJ (COG3946), TraF (COG4959), TrbD (COG5268), TrbF (COG3701), TrbL (COG3846)

Pathway or system: Type IV secretion system.
